D-erythroascorbate biosynthesis in Acaromyces ingoldii

Class: Cofactor biosynthesis. Proteins placed by automatic annotation (unreviewed entries).

Other members. Genes: FA10DRAFT_253755 (A0A316YJ37)
